# Coenzyme metabolism > tetrahydrofolate metabolism > p-aminobenzoate biosynthesis

Organism: Ananas comosus
Source: MapMan bin assignment (PLAZA 5.0)

Coenzyme metabolism > tetrahydrofolate metabolism > p-aminobenzoate biosynthesis > aminodeoxychorismate synthase (1):
Aco011443

Coenzyme metabolism > tetrahydrofolate metabolism > p-aminobenzoate biosynthesis > aminodeoxychorismate lyase (3):
Aco020092, LOC109716861, Aco004418

Identifier: 7.5.1
Parent bin: Coenzyme metabolism > tetrahydrofolate metabolism
Child terms with annotated genes: Coenzyme metabolism > tetrahydrofolate metabolism > p-aminobenzoate biosynthesis > aminodeoxychorismate synthase (1); Coenzyme metabolism > tetrahydrofolate metabolism > p-aminobenzoate biosynthesis > aminodeoxychorismate lyase (3)
